# Protein modification > cysteine disulfide formation > chloroplast > protein disulfide isomerase (SCO2/CYO1)

Organism: Setaria italica
Source: MapMan bin assignment (PLAZA 5.0)

Genes assigned to this bin (1):
- Seita.2G230900

Identifier: 18.12.2.3
Parent bin: Protein modification > cysteine disulfide formation > chloroplast
